MapMan bin: RNA biosynthesis > RNA polymerase III-dependent transcription > TFIIIf transcription factor heterodimer > large subunit NRPC14
Species: Glycine max
Database: MapMan bin assignment (MapMan store resource 533)
Identifier: 15.4.6.2
Parent bin: RNA biosynthesis > RNA polymerase III-dependent transcription > TFIIIf transcription factor heterodimer

Genes assigned to this bin (4):
- LOC100802173 (uncharacterized LOC100802173)
- LOC100782982 (uncharacterized LOC100782982)
- LOC100787575 (uncharacterized LOC100787575)
- LOC100817982 (uncharacterized LOC100817982)
